Organism: Avicennia marina
Source: MapMan bin assignment (PLAZA 5.0)

Genes assigned to this bin (1):
- MSTRG.18254

MapMan bin: Protein modification > phosphorylation > protein kinase (BUD32)
Identifier: 18.4.9
Parent bin: Protein modification > phosphorylation
